Amino acid metabolism > biosynthesis > shikimate family > shikimate pathway > 3-dehydroquinate dehydratase and shikimate dehydrogenase
Secale cereale, MapMan bin assignment (PLAZA 5.0)

Identifier: 4.1.5.1.3
Parent bin: Amino acid metabolism > biosynthesis > shikimate family > shikimate pathway

Genes assigned to this bin (2):
- GWHGASIY024969
- GWHGASIY014855
